Ligand: GDF15
Organism: Gallus gallus

Receptors in cell-cell communication lists:
GFRAL: listed by ConnectomeDB2025; inferred from the human pair; PMID 28846097, 28846098, 28846099, 28953886
RET: listed by ConnectomeDB2025; inferred from the human pair; PMID 28846099